Pathway: Arginine biosynthesis - Vulpes lagopus (Arctic fox)
KEGG pathway vlg00220
Organism: Vulpes lagopus (Arctic fox) (Eukaryotes > Animals > Mammals > Carnivora)
Derived from the reference map by orthology, which does not show that the pathway is active here.
Class: Metabolism > Amino acid metabolism

[Urea cycle (module M00029, complete in this genome)]
1) Ammonia => Carbamoyl phosphate. 2 ATP + Ammonia + CO2 + H2O <=> 2 ADP + Orthophosphate + Carbamoyl phosphate (R00149, EC 6.3.4.16). Catalysed by carbamoyl-phosphate synthase (ammonia): CPS1 (121480750).
2) Carbamoyl phosphate + L-Ornithine => L-Citrulline. Carbamoyl phosphate + L-Ornithine <=> Orthophosphate + L-Citrulline (R01398, EC 2.1.3.3). Catalysed by ornithine carbamoyltransferase: OTC (121483231).
3) L-Citrulline + L-Aspartate => N-(L-Arginino)succinate. ATP + L-Citrulline + L-Aspartate <=> AMP + Diphosphate + N-(L-Arginino)succinate (R01954, EC 6.3.4.5). Catalysed by argininosuccinate synthase: ASS1 (121472990).
4) N-(L-Arginino)succinate => L-Arginine + Fumarate. N-(L-Arginino)succinate <=> Fumarate + L-Arginine (R01086, EC 4.3.2.1). Catalysed by argininosuccinate lyase: ASL (121488079).
5) L-Arginine => L-Ornithine + Urea. L-Arginine + H2O <=> L-Ornithine + Urea (R00551, EC 3.5.3.1). Catalysed by arginase: ARG1 (121491531), ARG2 (121492929).

[Ornithine-ammonia cycle (module M00978, partly present)]
1) Ammonia => L-Glutamine. ATP + L-Glutamate + Ammonia <=> ADP + Orthophosphate + L-Glutamine (R00253, EC 6.3.1.2). Catalysed by glutamine synthetase: 121483123, 121488073, GLUL (121496472).
2) L-Glutamine => Carbamoyl phosphate. 2 ATP + L-Glutamine + HCO3- + H2O <=> 2 ADP + Orthophosphate + L-Glutamate + Carbamoyl phosphate (R00575, EC 6.3.5.5). Catalysed by carbamoyl-phosphate synthase / aspartate carbamoyltransferase / dihydroorotase: CAD (121490826).
3) Carbamoyl phosphate => L-Citrulline. Reaction R01398 (OTC), as in step 2 of module M00029.
4) L-Citrulline => N-(L-Arginino)succinate. Reaction R01954 (ASS1), as in step 3 of module M00029.
5) N-(L-Arginino)succinate => L-Arginine. Reaction R01086 (ASL), as in step 4 of module M00029.
6) L-Arginine => CO2 + Ammonia. Reaction R13308. No gene is listed for this step.

[Further reactions]
* L-Glutamate => N-Acetyl-L-glutamate. Acetyl-CoA + L-Glutamate <=> CoA + N-Acetyl-L-glutamate (R00259, EC 2.3.1.1). Catalysed by N-acetylglutamate synthase: NAGS (121473791).
* N-Acetylornithine => L-Ornithine. N-Acetylornithine + H2O <=> Acetate + L-Ornithine (R00669, EC 3.5.1.14). Catalysed by aminoacylase: ACY1 (121494440).
* L-Glutamate <=> Ammonia. L-Glutamate + NAD+ + H2O <=> 2-Oxoglutarate + Ammonia + NADH + H+ (R00243, EC 1.4.1.3). Catalysed by glutamate dehydrogenase (NAD(P)+): GLUD1 (121486305), 121497946, 121491894.
* L-Glutamate <=> Ammonia. L-Glutamate + NADP+ + H2O <=> 2-Oxoglutarate + Ammonia + NADPH + H+ (R00248, EC 1.4.1.3). Catalysed by glutamate dehydrogenase (NAD(P)+): GLUD1, 121497946, 121491894.
* L-Arginine <=> L-Citrulline. 2 L-Arginine + 4 Oxygen + 3 NADPH + 3 H+ <=> 2 Nitric oxide + 2 L-Citrulline + 3 NADP+ + 4 H2O (R00557, EC 1.14.13.39). Catalysed by nitric-oxide synthase, brain: NOS1 (121475796); nitric-oxide synthase, inducible: NOS2 (121472657); nitric-oxide synthase, endothelial: NOS3 (121489275).
* L-Glutamine => Ammonia. L-Glutamine + H2O <=> L-Glutamate + Ammonia (R00256, EC 3.5.1.2, 6.3.5.5). Catalysed by glutaminase: GLS (121480640), GLS2 (121491269); carbamoyl-phosphate synthase / aspartate carbamoyltransferase / dihydroorotase: CAD.
* 2-Oxoglutarate => L-Glutamate. L-Alanine + 2-Oxoglutarate <=> Pyruvate + L-Glutamate (R00258, EC 2.6.1.2). Catalysed by alanine transaminase: GPT2 (121481191), GPT (121498708).
* 2-Oxoglutarate => L-Glutamate. L-Aspartate + 2-Oxoglutarate <=> Oxaloacetate + L-Glutamate (R00355, EC 2.6.1.1). Catalysed by aspartate aminotransferase, cytoplasmic: GOT1L1 (121489476), GOT1 (121484366), 121487018; aspartate aminotransferase, mitochondrial: GOT2 (121497840).

[Compounds on the reference map, across all species]
CO2; Ammonia; L-Glutamate; 2-Oxoglutarate; L-Aspartate; L-Arginine; L-Glutamine; L-Ornithine; Urea; Fumarate; Carbamoyl phosphate; L-Citrulline; N-Acetylornithine; N-Acetyl-L-glutamate; Urea-1-carboxylate; N-Acetyl-L-glutamate 5-semialdehyde; N-(L-Arginino)succinate; N-Acetyl-L-glutamate 5-phosphate; N-Acetyl-L-citrulline; LysW-L-glutamate; LysW-L-glutamyl 5-phosphate; LysW-L-glutamate 5-semialdehyde; LysW-L-ornithine

[Modules complete in this genome]
* Urea cycle (M00029)
* Arginine biosynthesis, ornithine => arginine (M00844)

[Related pathways]
* Citrate cycle (TCA cycle); Pyrimidine metabolism; Alanine, aspartate and glutamate metabolism; Arginine and proline metabolism; D-Amino acid metabolism; Nitrogen metabolism
